Fatty acid reduction for biolumincescence in Corynebacterium oculi

Class: Lipid metabolism. Proteins placed by automatic annotation (unreviewed entries).

Member: long-chain-fatty-acyl-CoA reductase (EC 1.2.1.50). Genes: Cocul_01691 (A0A0Q0U801)
  a long-chain fatty aldehyde + NADP(+) + CoA = a long-chain fatty acyl-CoA + NADPH + H(+) [RHEA:15437]
